EMBL GEMs Aquamicrobium aerolatum DSM 21857: Butanoate metabolism
Organism: Aquamicrobium aerolatum DSM 21857
3 reactions and 4 genes.
The model file names no subsystems; reactions are grouped by the subsystem or pathway that their identifiers have in BiGG, VMH, KEGG or MetaCyc, so a group may be only a fragment of its pathway.

- Nicotinamide adenine dinucleotide + R Acetoin -> H+ + Nicotinamide adenine dinucleotide - reduced + Diacetyl in the cytosol. Acetoin dehydrogenase (EC 1.1.1.303), encoded by WP_091519069.1.
- Nicotinamide adenine dinucleotide phosphate + R Acetoin -> H+ + Nicotinamide adenine dinucleotide phosphate - reduced + Diacetyl in the cytosol. Acetoin dehydrogenase, encoded by WP_091519069.1.
- CO2 + H2O <-> H+ + Bicarbonate in the cytosol. HCO3 equilibration reaction (EC 4.2.1.1), encoded by WP_091522761.1 or WP_091524617.1 or WP_091525086.1 (can also be spontaneous).